# Flagellar assembly - Rothia mucilaginosa
KEGG pathway rmu02040
Organism: Rothia mucilaginosa (Prokaryotes > Bacteria > Actinomycetota > Rothia)
The steps and any description are KEGG's general ones. This genome's genes are matched to them by orthology.
Class: Cellular Processes > Cell motility

Genes
* RMDY18_18560: ABC-type amino acid transport/signal transduction system, periplasmic component [K02424]
* RMDY18_18580: ABC-type amino acid transport/signal transduction system, periplasmic component [K02424]
* RMDY18_07350: DNA-directed RNA polymerase, sigma subunit [K03086]
